DTDP-L-rhamnose biosynthesis in Phytohabitans houttuyneae

Class: Carbohydrate biosynthesis. Proteins placed by automatic annotation (unreviewed entries).

Member: dTDP-4-dehydrorhamnose 3,5-epimerase (EC 5.1.3.13). Genes: rmlC (Phou_073880, A0A6V8KL21)
  dTDP-4-dehydro-6-deoxy-alpha-D-glucose = dTDP-4-dehydro-beta-L-rhamnose [RHEA:16969]
Other members. Genes: rmlD (Phou_073820, A0A6V8KD86)
